Arginine biosynthesis - Chenopodium album (lamb's quarters)
KEGG pathway calb00220
Organism: Chenopodium album (lamb's quarters)
Derived from the reference map by orthology, which does not show that the pathway is active here.
Only part of this genome's gene assignments is listed here.
Class: Metabolism > Amino acid metabolism

Ornithine biosynthesis, glutamate => ornithine (module M00028, partly present)
Step 1: L-Glutamate => N-Acetyl-L-glutamate. Reaction R00259.
Step 2: N-Acetyl-L-glutamate => N-Acetyl-L-glutamate 5-phosphate. ATP + N-Acetyl-L-glutamate <=> ADP + N-Acetyl-L-glutamate 5-phosphate (R02649, EC 2.7.2.8). Catalysed by acetylglutamate kinase: LOC145586780 (145586780).
Step 3: N-Acetyl-L-glutamate 5-phosphate => N-Acetyl-L-glutamate 5-semialdehyde. N-Acetyl-L-glutamate 5-semialdehyde + Orthophosphate + NADP+ <=> N-Acetyl-L-glutamate 5-phosphate + NADPH + H+ (R03443, EC 1.2.1.38). Catalysed by N-acetyl-gamma-glutamyl-phosphate reductase: LOC145582187 (145582187), LOC145609461 (145609461), LOC145630770 (145630770).
Step 4: N-Acetyl-L-glutamate 5-semialdehyde => N-Acetylornithine. Reaction R02283.
Step 5: N-Acetylornithine => L-Ornithine. N-Acetylornithine + H2O <=> Acetate + L-Ornithine (R00669, EC 3.5.1.16). Catalysed by acetylornithine deacetylase: LOC145593876 (145593876).

Further reactions
  N-Acetyl-L-citrulline => L-Citrulline. N-Acetyl-L-citrulline + H2O <=> Acetate + L-Citrulline (R09107, EC 3.5.1.16). Catalysed by acetylornithine deacetylase: LOC145593876.
  L-Citrulline + L-Aspartate => N-(L-Arginino)succinate. ATP + L-Citrulline + L-Aspartate <=> AMP + Diphosphate + N-(L-Arginino)succinate (R01954, EC 6.3.4.5). Catalysed by argininosuccinate synthase: LOC145592989 (145592989), LOC145594579 (145594579), LOC145642118 (145642118).
  L-Glutamate <=> Ammonia. L-Glutamate + NAD+ + H2O <=> 2-Oxoglutarate + Ammonia + NADH + H+ (R00243, EC 1.4.1.3). Catalysed by glutamate dehydrogenase (NAD(P)+): LOC145583164 (145583164), LOC145607866 (145607866), LOC145632160 (145632160).
  L-Glutamate <=> Ammonia. L-Glutamate + NADP+ + H2O <=> 2-Oxoglutarate + Ammonia + NADPH + H+ (R00248, EC 1.4.1.3, 1.4.1.4). Catalysed by glutamate dehydrogenase (NAD(P)+): LOC145583164, LOC145607866, LOC145632160; glutamate dehydrogenase (NADP+): LOC145558616 (145558616), LOC145587884 (145587884), LOC145620770 (145620770).
  Urea => Ammonia + HCO3-. Urea + 2 H2O <=> HCO3- + 2 Ammonia (R13420, EC 3.5.1.5). Catalysed by urease: LOC145581640 (145581640), LOC145601034 (145601034), LOC145640312 (145640312).
  2-Oxoglutarate => L-Glutamate. L-Aspartate + 2-Oxoglutarate <=> Oxaloacetate + L-Glutamate (R00355, EC 2.6.1.1). Catalysed by aspartate aminotransferase, mitochondrial: LOC145559873 (145559873), LOC145587803 (145587803), LOC145620798 (145620798).
